Photosynthesis > photophosphorylation > linear electron flow > ferredoxin-NADP reductase (FNR) activity > FNR membrane-tethering
Tarenaya hassleriana, MapMan bin assignment (PLAZA 5.0)

Identifier: 1.1.5.2.2
Parent bin: Photosynthesis > photophosphorylation > linear electron flow > ferredoxin-NADP reductase (FNR) activity
Child terms with annotated genes: Photosynthesis > photophosphorylation > linear electron flow > ferredoxin-NADP reductase (FNR) activity > FNR membrane-tethering > FNR-recruitment protein (TROL) (1); Photosynthesis > photophosphorylation > linear electron flow > ferredoxin-NADP reductase (FNR) activity > FNR membrane-tethering > FNR-interacting protein (TIC62) (1)

Photosynthesis > photophosphorylation > linear electron flow > ferredoxin-NADP reductase (FNR) activity > FNR membrane-tethering > FNR-recruitment protein (TROL) (1):
THA.LOC104809830

Photosynthesis > photophosphorylation > linear electron flow > ferredoxin-NADP reductase (FNR) activity > FNR membrane-tethering > FNR-interacting protein (TIC62) (1):
- THA.LOC104800353
